MapMan bin: Multi-process regulation > phosphatidylinositol and inositol phosphate system > biosynthesis
Species: Secale cereale
Database: MapMan bin assignment (PLAZA 5.0)
Identifier: 27.5.1
Parent bin: Multi-process regulation > phosphatidylinositol and inositol phosphate system
Child terms with annotated genes: Multi-process regulation > phosphatidylinositol and inositol phosphate system > biosynthesis > phosphatidylinositol synthase (PIS) (1); Multi-process regulation > phosphatidylinositol and inositol phosphate system > biosynthesis > lyso-phosphatidylinositol acyltransferase (LPIAT) (1); Multi-process regulation > phosphatidylinositol and inositol phosphate system > biosynthesis > myo-inositol-1-phosphate synthase (MIPS) (1); Multi-process regulation > phosphatidylinositol and inositol phosphate system > biosynthesis > phosphatidylinositol kinase activities (37); Multi-process regulation > phosphatidylinositol and inositol phosphate system > biosynthesis > inositol phosphate kinase activities (12)

Multi-process regulation > phosphatidylinositol and inositol phosphate system > biosynthesis > phosphatidylinositol synthase (PIS) (1):
- GWHGASIY010689

Multi-process regulation > phosphatidylinositol and inositol phosphate system > biosynthesis > lyso-phosphatidylinositol acyltransferase (LPIAT) (1):
- GWHGASIY017335

Multi-process regulation > phosphatidylinositol and inositol phosphate system > biosynthesis > myo-inositol-1-phosphate synthase (MIPS) (1):
- GWHGASIY037942

Multi-process regulation > phosphatidylinositol and inositol phosphate system > biosynthesis > phosphatidylinositol kinase activities (37):
GWHGASIY019722 GWHGASIY018306 GWHGASIY025362 GWHGASIY011053 GWHGASIY018366 GWHGASIY020580 GWHGASIY039161 GWHGASIY038447 GWHGASIY006722 GWHGASIY019068 GWHGASIY039591 GWHGASIY026676 GWHGASIY010921 GWHGASIY043730 GWHGASIY021898 GWHGASIY014773 GWHGASIY016869 GWHGASIY019627 GWHGASIY007695 GWHGASIY024535 GWHGASIY012206 GWHGASIY043189 GWHGASIY039812 GWHGASIY020657 GWHGASIY039815
GWHGASIY021005 GWHGASIY002781 GWHGASIY038908 GWHGASIY026092 GWHGASIY011779 GWHGASIY019686 GWHGASIY005701 GWHGASIY005512 GWHGASIY018327 GWHGASIY042064 GWHGASIY020656 GWHGASIY038225

Multi-process regulation > phosphatidylinositol and inositol phosphate system > biosynthesis > inositol phosphate kinase activities (12):
- GWHGASIY021228
- GWHGASIY011303
- GWHGASIY018291
- GWHGASIY016172
- GWHGASIY018475
- GWHGASIY001849
- GWHGASIY021150
- GWHGASIY038264
- GWHGASIY002412
- GWHGASIY027300
- GWHGASIY018484
- GWHGASIY040783
